Dilated cardiomyopathy - Mus musculus (house mouse)
KEGG pathway mmu05414
Organism: Mus musculus (house mouse) (Eukaryotes > Animals > Mammals > Rodents)
Class: Human Diseases > Cardiovascular disease

Dilated cardiomyopathy (DCM) is a heart muscle disease characterised by dilation and impaired contraction of the left or both ventricles that results in progressive heart failure and sudden cardiac death from ventricular arrhythmia. Genetically inherited forms of DCM ("familial" DCM) have been identified in 25-35% of patients presenting with this disease, and the inherited gene defects are an important cause of "familial" DCM. The pathophysiology may be separated into two categories: defects in force generation and defects in force transmission. In cases where an underlying pathology cannot be identified, the patient is diagnosed with an "idiopathic" DCM. Current hypotheses regarding causes of "idiopathic" DCM focus on myocarditis induced by enterovirus and subsequent autoimmune myocardium impairments. Antibodies to the beta1-adrenergic receptor (beta1AR), which are detected in a substantial number of patients with "idiopathic" DCM, may increase the concentration of intracellular cAMP and intracellular Ca2+, a condition often leading to a transient hyper-performance of the heart followed by depressed heart function and heart failure.

## Interactions and regulation
  Key: -> activation, -| inhibition, => induced expression, =| repressed expression, --- binding, -+- dissociation, ..> indirect effect, -/- lost interaction, ... state change.
  Lama1/Lama2 --- Dag1
  Dag1 --- Dag1
  Dag1 --- Dmd; the complex of Sgcd + Sgcg/Sgcz + Sgcb + Sgca/Sgce
  Dmd --- Actb/Actg1
  the complex of Itga9 group (Itga9, Itga1, Itga2, Itga2b, Itga3, Itga4, Itga5, Itga6, Itga7, Itgav, Itga10, Itga8, Itga11) + Itgb1 group (Itgb1, Itgb3, Itgb5, Itgb6, Itgb7, Itgb4, Itgb8) --- Actb/Actg1
  Sspn --- the complex of Sgcd + Sgcg/Sgcz + Sgcb + Sgca/Sgce
  Cav3 --- Nos1
  Nos1 --- the complex of Snta1/Sntb1/Sntb2 + Dtna + Dmd
  Adrb1 -> Gnas
  Gnas -> Adcy4 group (Adcy4, Adcy3, Adcy6, Adcy7, Adcy8, Adcy9, Adcy2, Adcy5, Adcy1)
  Adcy4 group -> 3',5'-Cyclic AMP
  3',5'-Cyclic AMP -> Prkaca/Prkacb
  Prkaca/Prkacb -> Cacna1c group (Cacna1c, Cacna1d, Cacna1s, Cacna2d1, Cacna2d3, Cacnb1, Cacnb2, Cacnb3, Cacnb4, Cacng1, Cacng2, Cacng5, Cacna2d4, Cacng3, Cacng4, Cacng6, Cacna1f, Cacna2d2, Cacng7, Cacng8); Ryr2 (phosphorylation)
  Prkaca/Prkacb -| Pln (phosphorylation)
  Pln -| Atp2a1/Atp2a2/Atp2a3
  Tnnc1 --- Tnni3; Tnnt2
  Tnnt2 --- Tnni3; Tpm1 group (Tpm1, Tpm2, Tpm4, Tpm3)
  Tnni3 --- Actc1
  Actc1 --- Tpm1 group; Myh7/Myh6
  Myh7/Myh6 --- Myl3; Myl2
  Mybpc3 --- Myh7/Myh6

## Genes
  Itga9 (104099): integrin alpha-9 isoform a precursor [K06585]
  Adcy4 (104110): adenylate cyclase type 4 [K08044; EC 4.6.1.1]
  Adcy3 (104111): adenylate cyclase type 3 isoform 1 [K08043; EC 4.6.1.1]
  Itga1 (109700): integrin alpha-1 precursor [K06480]
  Slc8a2 (110891): sodium/calcium exchanger 2 isoform 1 precursor [K05849]
  Slc8a3 (110893): sodium/calcium exchanger 3 isoform 2 precursor [K05849]
  Actb (11461): actin, cytoplasmic 1 [K05692]
  Actc1 (11464): actin, alpha cardiac muscle 1 [K12314]
  Actg1 (11465): actin, cytoplasmic 2 isoform 1 [K05692]
  Adcy6 (11512): adenylate cyclase type 6 isoform 2 [K08046; EC 4.6.1.1]
  Adcy7 (11513): adenylate cyclase type 7 [K08047; EC 4.6.1.1]
  Adcy8 (11514): adenylate cyclase type 8 isoform 1 [K08048; EC 4.6.1.1]
  Adcy9 (11515): adenylate cyclase type 9 isoform 1 [K08049; EC 4.6.1.1]
  Adrb1 (11554): beta-1 adrenergic receptor [K04141]
  Agt (11606): angiotensinogen precursor [K09821]
  Atp2a1 (11937): sarcoplasmic/endoplasmic reticulum calcium ATPase 1 [K05853; EC 7.2.2.10]
  Atp2a2 (11938): sarcoplasmic/endoplasmic reticulum calcium ATPase 2 isoform b [K05853; EC 7.2.2.10]
  Cacna1c (12288): voltage-dependent L-type calcium channel subunit alpha-1C isoform 2 [K04850]
  Cacna1d (12289): voltage-dependent L-type calcium channel subunit alpha-1D isoform 3 [K04851]
  Cacna1s (12292): voltage-dependent L-type calcium channel subunit alpha-1S isoform 2 [K04857]
  Cacna2d1 (12293): voltage-dependent calcium channel subunit alpha-2/delta-1 isoform a preproprotein [K04858]
  Cacna2d3 (12294): voltage-dependent calcium channel subunit alpha-2/delta-3 precursor [K04860]
  Cacnb1 (12295): voltage-dependent L-type calcium channel subunit beta-1 isoform C [K04862]
  Cacnb2 (12296): voltage-dependent L-type calcium channel subunit beta-2 isoform 1 [K04863]
  Cacnb3 (12297): voltage-dependent L-type calcium channel subunit beta-3 isoform 1 [K04864]
  Cacnb4 (12298): voltage-dependent L-type calcium channel subunit beta-4 isoform a [K04865]
  Cacng1 (12299): voltage-dependent calcium channel gamma-1 subunit [K04866]
  Cacng2 (12300): voltage-dependent calcium channel gamma-2 subunit [K04867]
  Cav3 (12391): caveolin-3 [K12959]
  Dag1 (13138): dystroglycan 1 preproprotein [K06265]
  Des (13346): desmin [K07610]
  Dmd (13405): dystrophin isoform 1 [K10366]
  Dtna (13527): dystrobrevin alpha isoform a [K26998]
  Emd (13726): emerin isoform 1 [K12569]
  Cacng5 (140723): voltage-dependent calcium channel gamma-5 subunit [K04870]
  Myh7 (140781): myosin-7 [K17751]
  Gnas (14683): protein GNAS isoform XLas [K04632]
  Igf1 (16000): insulin-like growth factor I isoform 4 preproprotein [K05459]
  Itga2 (16398): integrin alpha-2 precursor [K06481]
  Itga2b (16399): integrin alpha-IIb precursor [K06476]
  Itga3 (16400): integrin alpha-3 isoform 1 preproprotein [K06482]
  Itga4 (16401): integrin alpha-4 precursor [K06483]
  Itga5 (16402): integrin alpha-5 isoform 1 preproprotein [K06484]
  Itga6 (16403): integrin alpha-6 isoform 2 precursor [K06485]
  Itga7 (16404): integrin alpha-7 isoform 2 precursor [K06583]
  Itgav (16410): integrin alpha-V isoform 1 precursor [K06487]
  Itgb1 (16412): integrin beta-1 precursor [K05719]
  Itgb3 (16416): integrin beta-3 precursor [K06493]
  Itgb5 (16419): integrin beta-5 isoform 1 precursor [K06588]
  Itgb6 (16420): integrin beta-6 precursor [K06589]
  Itgb7 (16421): integrin beta-7 precursor [K06590]
  Sspn (16651): sarcospan isoform 2 [K22194]
  Lama1 (16772): laminin subunit alpha-1 precursor [K05637]
  Lama2 (16773): laminin subunit alpha-2 precursor [K05637]
  Lmna (16905): prelamin-A/C isoform A precursor [K12641]
  Mybpc3 (17868): myosin-binding protein C, cardiac-type [K12568]
  Myh6 (17888): myosin-6 [K17751]
  Myl3 (17897): myosin light chain 3 [K12749]
  Myl2 (17906): myosin regulatory light chain 2, ventricular/cardiac muscle isoform isoform 1 [K10351]
  Nos1 (18125): nitric oxide synthase 1 [K13240; EC 1.14.13.39]
  Prkaca (18747): cAMP-dependent protein kinase catalytic subunit alpha isoform 1 [K04345; EC 2.7.11.11]
  Prkacb (18749): cAMP-dependent protein kinase catalytic subunit beta isoform 1 [K04345; EC 2.7.11.11]
  Pln (18821): cardiac phospholamban [K05852]
  Itgb4 (192897): integrin beta-4 isoform 1 precursor [K06525]
  Ryr2 (20191): ryanodine receptor 2 [K04962]
  Sgca (20391): alpha-sarcoglycan precursor [K12565]
  Sgce (20392): epsilon-sarcoglycan isoform 4 [K27061]
  Slc8a1 (20541): sodium/calcium exchanger 1 isoform B precursor [K05849]
  Snta1 (20648): alpha-1-syntrophin [K24063]
  Sntb1 (20649): beta-1-syntrophin [K24064]
  Sntb2 (20650): beta-2-syntrophin isoform 2 [K24064]
  Adcy2 (210044): adenylate cyclase type 2 [K08042; EC 4.6.1.1]
  Itga10 (213119): integrin alpha-10 precursor [K06586]
  Tgfb1 (21803): transforming growth factor beta-1 proprotein preproprotein [K13375]
  Tgfb2 (21808): transforming growth factor beta-2 proprotein isoform 1 preproprotein [K13376]
  Tgfb3 (21809): transforming growth factor beta-3 proprotein precursor [K13377]
  Tnnc1 (21924): troponin C, slow skeletal and cardiac muscles [K05865]
  Tnf (21926): tumor necrosis factor isoform 1 [K03156]
  Tnni3 (21954): troponin I, cardiac muscle [K12044]
  Tnnt2 (21956): troponin T, cardiac muscle isoform b [K12045]
  Tpm1 (22003): tropomyosin alpha-1 chain isoform Tpm1.1st [K10373]
  Tpm2 (22004): tropomyosin beta chain isoform Tpm2.2st [K10374]
  Ttn (22138): titin isoform 3 [K12567; EC 2.7.11.1]
  Adcy5 (224129): adenylate cyclase type 5 isoform 1 [K08045; EC 4.6.1.1]
  Sgcb (24051): beta-sarcoglycan [K12566]
  Sgcd (24052): delta-sarcoglycan [K12563]
  Sgcg (24053): gamma-sarcoglycan [K12564]
  Itga8 (241226): integrin alpha-8 isoform 1 preproprotein [K06584]
  Sgcz (244431): zeta-sarcoglycan [K27062]
  Itga11 (319480): integrin alpha-11 precursor [K06587]
  Cacna2d4 (319734): voltage-dependent calcium channel subunit alpha-2/delta-4 isoform 1 precursor [K04861]
  Itgb8 (320910): integrin beta-8 precursor [K06591]
  Tpm4 (326618): tropomyosin alpha-4 chain [K10375]
  Adcy1 (432530): adenylate cyclase type 1 [K08041; EC 4.6.1.1]
  Atp2a3 (53313): sarcoplasmic/endoplasmic reticulum calcium ATPase 3 isoform a [K05853; EC 7.2.2.10]
  Cacng3 (54376): voltage-dependent calcium channel gamma-3 subunit [K04868]
  Cacng4 (54377): voltage-dependent calcium channel gamma-4 subunit [K04869]
  Cacng6 (54378): voltage-dependent calcium channel gamma-6 subunit [K04871]
  Cacna1f (54652): voltage-dependent L-type calcium channel subunit alpha-1F [K04853]
  Cacna2d2 (56808): voltage-dependent calcium channel subunit alpha-2/delta-2 isoform 2 precursor [K04859]
  Tpm3 (59069): tropomyosin alpha-3 chain isoform Tpm3.12st [K09290]
  Cacng7 (81904): voltage-dependent calcium channel gamma-7 subunit isoform 1 [K04872]
  Cacng8 (81905): voltage-dependent calcium channel gamma-8 subunit [K04873]
